Organism: Ciona intestinalis. Proteins placed by automatic annotation (unreviewed entries).

Member: cytochrome-c oxidase (EC 7.1.1.9). Genes: COI (A4URF8), cox1 (A7M806), ENSCING00000025226.1 (Q8HIM9)
  4 Fe(II)-[cytochrome c] + O2 + 8 H(+)(in) = 4 Fe(III)-[cytochrome c] + 2 H2O + 4 H(+)(out) [RHEA:11436]
Other members. Genes: LOC100181337 (F7ANT6), ENSCING00000021764.1 (H2XX83)

Pathway: oxidative phosphorylation (energy metabolism) in Ciona intestinalis.
